Organism: Brucella ovis ATCC 25840. Proteins placed by automatic annotation (unreviewed entries).

Sub-pathway: L-seryl-tRNA(Sec) from L-serine and tRNA(Sec)
Step 1 of 1: serine--tRNA ligase (EC 6.1.1.11). Genes: serS (BOV_0876, A0A0H3AML0)
  tRNA(Sec) + L-serine + ATP = L-seryl-tRNA(Sec) + AMP + diphosphate + H(+) [RHEA:42580]
  tRNA(Ser) + L-serine + ATP = L-seryl-tRNA(Ser) + AMP + diphosphate + H(+) [RHEA:12292]

Pathway: selenocysteinyl-tRNA(Sec) biosynthesis (aminoacyl-trna biosynthesis) in Brucella ovis ATCC 25840.
